Organism: Gossypium hirsutum
Source: MapMan bin assignment (PLAZA 5.0)

Genes assigned to this bin (4):
Gohir.A05G208400, Gohir.D05G211900, Gohir.D06G020400, Gohir.A06G023200

MapMan bin: Phytohormone action > signalling peptides > NCRP (non-cysteine-rich-peptide) category > CIF-peptide activity > TWS-precursor polypeptide (TWS1)
Identifier: 11.10.1.4.1
Parent bin: Phytohormone action > signalling peptides > NCRP (non-cysteine-rich-peptide) category > CIF-peptide activity
